Organism: Cucumis sativus
Source: MapMan bin assignment (MapMan store resource 536)

Genes assigned to this bin (1):
- yp_247608.1

MapMan bin: Lipid metabolism > fatty acid metabolism > acetyl-CoA carboxylation > polymeric acetyl-CoA carboxylase complex > carboxyltransferase subunit beta
Identifier: 5.1.3.2.2
Parent bin: Lipid metabolism > fatty acid metabolism > acetyl-CoA carboxylation > polymeric acetyl-CoA carboxylase complex
